# Cell cycle organisation > cytokinesis > phragmoplast disassembly > NACK-PQR signalling pathway > MAPK-kinase (NQK/ANQ)

Organism: Sequoiadendron giganteum
Source: MapMan bin assignment (PLAZA 5.0)

Genes assigned to this bin (3):
- SEGI_34806
- SEGI_07335
- SEGI_29237

Identifier: 13.4.4.1.3
Parent bin: Cell cycle organisation > cytokinesis > phragmoplast disassembly > NACK-PQR signalling pathway
